D-xylose degradation in Metarhizium hybridum

Class: Carbohydrate metabolism. Proteins placed by automatic annotation (unreviewed entries).

Other members. Genes: MAN_05890 (A0A0B4G915)
